Protein homeostasis > ubiquitin-proteasome system > N-degron pathways > Ac/N-degron pathway > Doa10 E3 ubiquitin ligase complex > E2 ubiquitin-conjugating component Ubc33/34
Durio zibethinus, MapMan bin assignment (PLAZA 5.0)

Identifier: 19.2.1.1.1.3
Parent bin: Protein homeostasis > ubiquitin-proteasome system > N-degron pathways > Ac/N-degron pathway > Doa10 E3 ubiquitin ligase complex

Genes assigned to this bin (3):
- Duzib160G0016
- Duzib192G0575
- Duzib235G0145
